Organism: Deinococcus radiodurans R1 = ATCC 13939 = DSM 20539. Proteins placed by automatic annotation (unreviewed entries).

Sub-pathway: 2-oxobutanoate from L-threonine
Step 1 of 1: threonine ammonia-lyase (EC 4.3.1.19). Genes: ilvA (DR_0567, Q9RWU8)
  L-threonine = 2-oxobutanoate + NH4(+) [RHEA:22108]

Sub-pathway: L-isoleucine from 2-oxobutanoate
Step 1 of 4: acetolactate synthase (EC 2.2.1.6). Genes: DR_1516 (Q9RU76)
  2 pyruvate + H(+) = (2S)-2-acetolactate + CO2 [RHEA:25249]
Step 4 of 4: branched-chain-amino-acid transaminase (EC 2.6.1.42). Genes: DR_1626 (Q9RTX5)
  L-isoleucine + 2-oxoglutarate = (S)-3-methyl-2-oxopentanoate + L-glutamate [RHEA:24801]
  L-valine + 2-oxoglutarate = 3-methyl-2-oxobutanoate + L-glutamate [RHEA:24813]
  L-leucine + 2-oxoglutarate = 4-methyl-2-oxopentanoate + L-glutamate [RHEA:18321]

Pathway: L-isoleucine biosynthesis (amino-acid biosynthesis) in Deinococcus radiodurans R1 = ATCC 13939 = DSM 20539.
